One subsystem of Path2Models BMID000000141975, a genome-scale metabolic model of Pseudogulbenkiania sp. (strain NH8B): 5 reactions and 2 genes.
The model assigns no subsystems; reactions are grouped by the KEGG pathway of their KEGG reaction, so a group may be only a fragment of its pathway. Arrows are two-way because the pipeline did not curate directions.

1. R07899, EC 2.3.1.16
   CoA + OPC4-3-ketoacyl-CoA <-> acetyl-CoA(4-) + jasmonoyl-CoA  (intracellular)
   Genes: NH8B_2630

2. R07895, EC 2.3.1.16
   CoA + OPC6-3-ketoacyl-CoA <-> acetyl-CoA(4-) + OPC4-CoA  (intracellular)
   Genes: NH8B_2630

3. R07891, EC 2.3.1.16
   CoA + OPC8-3-ketoacyl-CoA <-> acetyl-CoA(4-) + OPC6-CoA  (intracellular)
   Genes: NH8B_2630

4. R07859, EC 3.1.1.4
   alpha-linolenate + 1-acylglycerophosphocholine <-> a 1,2-diacyl-sn-glycero-3-phosphocholine + H2O  (intracellular)
   Genes: NH8B_0720

5. R07860, EC 3.1.1.32
   2-acylglycerophosphocholine + alpha-linolenate <-> a 1,2-diacyl-sn-glycero-3-phosphocholine + H2O  (intracellular)
   Genes: NH8B_0720

Genes: NH8B_2630, NH8B_0720

Subsystem: alpha-Linolenic acid metabolism